# Glyoxylate and dicarboxylate metabolism - Natranaerobius thermophilus
KEGG pathway nth00630
Organism: Natranaerobius thermophilus (Prokaryotes > Bacteria > Clostridia > Natranaerobius)
Genes are placed on KEGG's reference pathway by orthology. The organism may not use every step.
Class: Metabolism > Carbohydrate metabolism

## Propanoyl-CoA metabolism, propanoyl-CoA => succinyl-CoA (module M00741, partly present)
1. Propanoyl-CoA => (S)-Methylmalonyl-CoA. Reaction R01859. No gene is listed for this step.
2. (S)-Methylmalonyl-CoA => (R)-Methylmalonyl-CoA. (R)-Methylmalonyl-CoA <=> (S)-Methylmalonyl-CoA (R02765, EC 5.1.99.1). Catalysed by methylmalonyl-CoA/ethylmalonyl-CoA epimerase: Nther_1488.
3. (R)-Methylmalonyl-CoA <=> Succinyl-CoA (R00833, EC 5.4.99.2). Catalysed by methylmalonyl-CoA mutase, N-terminal domain: Nther_1486; methylmalonyl-CoA mutase, C-terminal domain: Nther_1487.

## Further reactions
* Acetyl-CoA => Acetoacetyl-CoA. 2 Acetyl-CoA <=> CoA + Acetoacetyl-CoA (R00238, EC 2.3.1.9). Catalysed by acetyl-CoA C-acetyltransferase: Nther_1908.
* (2S)-Ethylmalonyl-CoA <=> (2R)-Ethylmalonyl-CoA (R09979, EC 5.1.99.1). Catalysed by methylmalonyl-CoA/ethylmalonyl-CoA epimerase: Nther_1488.
* Glycine => L-Serine. 5,10-Methylenetetrahydrofolate + Glycine + H2O <=> Tetrahydrofolate + L-Serine (R00945, EC 2.1.2.1). Catalysed by glycine hydroxymethyltransferase: Nther_2858.
* Hydroxypyruvate => D-Glycerate. D-Glycerate + NAD+ <=> Hydroxypyruvate + NADH + H+ (R01388, EC 1.1.1.26). Catalysed by glyoxylate reductase: Nther_2029.
* Glycine => Ammonia. Glycine + Tetrahydrofolate + NAD+ <=> 5,10-Methylenetetrahydrofolate + Ammonia + CO2 + NADH + H+ (R01221, EC 1.4.1.27). Catalysed by glycine cleavage system P protein (glycine dehydrogenase) subunit 1: Nther_2749; glycine cleavage system P protein (glycine dehydrogenase) subunit 2: Nther_2748; dihydrolipoyl dehydrogenase: Nther_0582, Nther_2180, Nther_2747; glycine cleavage system T protein (aminomethyltransferase): Nther_2751; glycine cleavage system H protein: Nther_2750.
* L-Glutamate => L-threo-3-Methylaspartate. L-threo-3-Methylaspartate <=> L-Glutamate (R00262, EC 5.4.99.1). Catalysed by methylaspartate mutase epsilon subunit: Nther_1955.
* Formate <=> CO2. Formate + NAD+ <=> H+ + CO2 + NADH (R00519, EC 1.17.1.9). Catalysed by formate dehydrogenase major subunit: Nther_2590, Nther_2591; formate dehydrogenase iron-sulfur subunit: Nther_2592.
* Glycolate <=> Glyoxylate. Glycolate + NAD+ <=> Glyoxylate + NADH + H+ (R00717, EC 1.1.1.26). Catalysed by glyoxylate reductase: Nther_2029.
* L-Glutamate => L-Glutamine. ATP + L-Glutamate + Ammonia <=> ADP + Orthophosphate + L-Glutamine (R00253, EC 6.3.1.2). Catalysed by glutamine synthetase: Nther_0962, Nther_2270.
* D-Glycerate => 2-Phospho-D-glycerate. D-Glycerate + ATP <=> 2-Phospho-D-glycerate + ADP (R08572, EC 2.7.1.165). Catalysed by glycerate 2-kinase: Nther_0871.

## Modules complete in this genome
* Glycine cleavage system (M00621)
